A KEGG organism pathway
Organism: Kitasatospora hibisci (Prokaryotes > Bacteria > Actinomycetota > Kitasatospora)
Projected from a reference pathway through KEGG orthologs, so not all of it need apply to this organism.
Only part of this genome's gene assignments is listed here.

Reactions:
* Daidzin => Daidzein. Daidzin + H2O <=> Daidzein + beta-D-Glucose (R13051, EC 3.2.1.21). Catalysed by beta-glucosidase: ACF9IK_15140.
* Genistin => Genistein. Genistin + H2O <=> Genistein + beta-D-Glucose (R13052, EC 3.2.1.21). Catalysed by beta-glucosidase: ACF9IK_15140.
* Isoquercitrin => Quercetin. Isoquercitrin + H2O <=> Quercetin + beta-D-Glucose (R13065, EC 3.2.1.21). Catalysed by beta-glucosidase: ACF9IK_15140.
* Naringenin 7-O-beta-D-glucoside => Naringenin. Naringenin 7-O-beta-D-glucoside + H2O <=> Naringenin + beta-D-Glucose (R13081, EC 3.2.1.21). Catalysed by beta-glucosidase: ACF9IK_15140.

Name of this pathway: Degradation of flavonoids - Kitasatospora hibisci
KEGG pathway knb00946
Class: Metabolism > Biosynthesis of other secondary metabolites

Flavonoids are polyphenolic compounds with the C6-C3-C6 skeleton structure. Natural flavonoids, including their O-glycoside and C-glycoside forms, are synthesized as plant secondary metabolites and thus ubiquitously found in foods of plant origin. Because of the potential health benefits of dietary flavonoids, there has been much interest in characterizing the involvement of gut microbiome and identifying key metabolites and their interactions. For example, equol metabolized from soy products is known to have estrogenic activity.
